RNA biosynthesis > transcriptional regulation > NF-Y transcription factor complex > component NF-YC
Petunia axillaris, MapMan bin assignment (PLAZA 5.0)

Identifier: 15.5.49.3
Parent bin: RNA biosynthesis > transcriptional regulation > NF-Y transcription factor complex

Genes assigned to this bin (4):
Peaxi162Scf00089g00023, Peaxi162Scf00102g01519, Peaxi162Scf00134g02029, Peaxi162Scf00763g00212
